Lipoprotein biosynthesis (N-acyl transfer) in Acetobacter oryzoeni

Class: Protein modification. Proteins placed by automatic annotation (unreviewed entries).

Member: apolipoprotein N-acyltransferase (EC 2.3.1.269). Genes: lnt (EOV40_001545, A0A5B9GFU6)
  N-terminal S-1,2-diacyl-sn-glyceryl-L-cysteinyl-[lipoprotein] + a glycerophospholipid = N-acyl-S-1,2-diacyl-sn-glyceryl-L-cysteinyl-[lipoprotein] + a 2-acyl-sn-glycero-3-phospholipid + H(+) [RHEA:48228]
